One subsystem of EMBL GEMs Bosea vaviloviae Vaf18, a genome-scale metabolic model of Bosea vaviloviae Vaf18: 6 reactions and 12 genes.
The model file names no subsystems; reactions are grouped by the subsystem or pathway that their identifiers have in BiGG, VMH, KEGG or MetaCyc, so a group may be only a fragment of its pathway.

reaction | equation | compartment | EC | gene rule | PMID
Alanine racemase | L-Alanine ⇌ D-Alanine | cytosol | 5.1.1.1 | WP_083269579.1 | -
L-alanine transaminase | 2-Oxoglutarate + L-Alanine ⇌ L-Glutamate + Pyruvate | cytosol | 2.6.1.2 | WP_069688766.1 or WP_069693744.1 | -
Aspartate transaminase | 2-Oxoglutarate + L-Aspartate ⇌ L-Glutamate + Oxaloacetate | cytosol | 2.6.1.1 | WP_069690301.1 or WP_069691997.1 or WP_069692534.1 or WP_069692693.1 or WP_069693381.1 or WP_069693799.1 or WP_083269863.1 | -
L-asparaginase | L-Asparagine + H2O → L-Aspartate + Ammonium | periplasm | 3.5.1.38 | WP_069690762.1 | -
L-asparaginase | L-Asparagine + H2O → L-Aspartate + Ammonium | cytosol | 3.5.1.38 | WP_069689692.1 or WP_069690762.1 | -
Asparagine synthetase | L-Aspartate + ATP + Ammonium → AMP + L-Asparagine + H+ + Diphosphate | cytosol | 6.3.1.1 | WP_069690762.1 | -

Genes: WP_083269579.1, WP_069688766.1, WP_069693744.1, WP_069689692.1, WP_069690762.1, WP_069690301.1, WP_069691997.1, WP_069692534.1, WP_069692693.1, WP_069693381.1, WP_069693799.1, WP_083269863.1

Subsystem: Alanine and Aspartate Metabolism